Organism: Methylacidiphilum caldifontis. Proteins placed by automatic annotation (unreviewed entries).

Sub-pathway: L-valine from pyruvate
Step 1 of 4: acetolactate synthase (EC 2.2.1.6). Genes: A7Q10_09950 (A0A4Y8PBM7), A7Q10_04670 (A0A4Y8PGV3)
  2 pyruvate + H(+) = (2S)-2-acetolactate + CO2 [RHEA:25249]
Step 2 of 4: ketol-acid reductoisomerase (NADP(+)) (EC 1.1.1.86); ketol-acid reductoisomerase [NAD(P)(+)] (EC 1.1.1.383). Genes: ilvC (A7Q10_04675, A0A4Y8PHL3)
  (2R)-2,3-dihydroxy-3-methylbutanoate + NADP(+) = (2S)-2-acetolactate + NADPH + H(+) [RHEA:22068]
  (2R,3R)-2,3-dihydroxy-3-methylpentanoate + NADP(+) = (S)-2-ethyl-2-hydroxy-3-oxobutanoate + NADPH + H(+) [RHEA:13493]
Step 3 of 4: dihydroxy-acid dehydratase (EC 4.2.1.9). Genes: ilvD (A7Q10_07400, A0A4Y8PCK4)
  (2R,3R)-2,3-dihydroxy-3-methylpentanoate = (S)-3-methyl-2-oxopentanoate + H2O [RHEA:27694]
  (2R)-2,3-dihydroxy-3-methylbutanoate = 3-methyl-2-oxobutanoate + H2O [RHEA:24809]
Step 4 of 4: branched-chain-amino-acid transaminase (EC 2.6.1.42). Genes: ilvE (A7Q10_00830, A0A4Y8PBH0)
  L-leucine + 2-oxoglutarate = 4-methyl-2-oxopentanoate + L-glutamate [RHEA:18321]
  L-valine + 2-oxoglutarate = 3-methyl-2-oxobutanoate + L-glutamate [RHEA:24813]
  L-isoleucine + 2-oxoglutarate = (S)-3-methyl-2-oxopentanoate + L-glutamate [RHEA:24801]

Pathway: L-valine biosynthesis (amino-acid biosynthesis) in Methylacidiphilum caldifontis.
